MapMan bin: Protein modification > phosphorylation > protein serine/threonine phosphatase superfamily > PPP Fe-Zn-dependent phosphatase families > PP4-class phosphatase complex > regulatory component PP4R3
Species: Secale cereale
Database: MapMan bin assignment (PLAZA 5.0)
Identifier: 18.4.25.1.3.3
Parent bin: Protein modification > phosphorylation > protein serine/threonine phosphatase superfamily > PPP Fe-Zn-dependent phosphatase families > PP4-class phosphatase complex

Genes assigned to this bin (2):
- GWHGASIY001363
- GWHGASIY001378
